Chorismate biosynthesis in Streptosporangium sandarakinum

Class: Metabolic intermediate biosynthesis. Proteins placed by automatic annotation (unreviewed entries).

Sub-pathway: chorismate from D-erythrose 4-phosphate and phosphoenolpyruvate
Step 1 of 7: 3-deoxy-7-phosphoheptulonate synthase (EC 2.5.1.54). Genes: HDA43_000542 (A0A852USZ8)
  D-erythrose 4-phosphate + phosphoenolpyruvate + H2O = 7-phospho-2-dehydro-3-deoxy-D-arabino-heptonate + phosphate [RHEA:14717]
Step 2 of 7: 3-dehydroquinate synthase (EC 4.2.3.4). Genes: aroB (HDA43_005834, A0A852V150)
  7-phospho-2-dehydro-3-deoxy-D-arabino-heptonate = 3-dehydroquinate + phosphate [RHEA:21968]
Step 3 of 7: 3-dehydroquinate dehydratase (EC 4.2.1.10). Genes: aroQ (HDA43_005835, A0A852V7S2)
  3-dehydroquinate = 3-dehydroshikimate + H2O [RHEA:21096]
Step 5 of 7: shikimate kinase (EC 2.7.1.71). Genes: aroK (HDA43_000076, A0A852UL16), aroK (HDA43_004448, A0A852UX56), aroK (HDA43_005833, A0A852V654)
  shikimate + ATP = 3-phosphoshikimate + ADP + H(+) [RHEA:13121]
Step 6 of 7: 3-phosphoshikimate 1-carboxyvinyltransferase (EC 2.5.1.19). Genes: aroA (HDA43_004750, A0A852V239)
  3-phosphoshikimate + phosphoenolpyruvate = 5-O-(1-carboxyvinyl)-3-phosphoshikimate + phosphate [RHEA:21256]
Step 7 of 7: chorismate synthase (EC 4.2.3.5). Genes: aroC (HDA43_005832, A0A852VBU8)
  5-O-(1-carboxyvinyl)-3-phosphoshikimate = chorismate + phosphate [RHEA:21020]
